Pathway: Vancomycin resistance - Aquihabitans daechungensis
KEGG pathway adae01502
Organism: Aquihabitans daechungensis (Prokaryotes > Bacteria > Actinomycetota > Aquihabitans)
Derived from the reference map by orthology, which does not show that the pathway is active here.
Only part of this genome's gene assignments is listed here.
Class: Human Diseases > Drug resistance: antimicrobial

Genes:
* mraY (ACE2AJ_00150): phospho-N-acetylmuramoyl-pentapeptide-transferase [K01000; EC 2.7.8.13]
* alr (ACE2AJ_07525): alanine racemase [K01775; EC 5.1.1.1]
* murF (ACE2AJ_02955): UDP-N-acetylmuramoyl-tripeptide--D-alanyl-D-alanine ligase [K01929; EC 6.3.2.10]
* ACE2AJ_05255: M15 family metallopeptidase [K07260; EC 3.4.17.14]
